ADP-L-glycero-beta-D-manno-heptose biosynthesis in Desulfosarcina alkanivorans

Class: Nucleotide-sugar biosynthesis. Proteins placed by automatic annotation (unreviewed entries).

Sub-pathway: ADP-L-glycero-beta-D-manno-heptose from D-glycero-beta-D-manno-heptose 7-phosphate
Step 3 of 4: D-glycero-beta-D-manno-heptose 1-phosphate adenylyltransferase (EC 2.7.7.70); D-glycero-beta-D-manno-heptose-7-phosphate kinase (EC 2.7.1.167). Genes: rfaE (DSCA_64960, A0A5K7YT94)
  D-glycero-beta-D-manno-heptose 1-phosphate + ATP + H(+) = ADP-D-glycero-beta-D-manno-heptose + diphosphate [RHEA:27465]
  D-glycero-beta-D-manno-heptose 7-phosphate + ATP = D-glycero-beta-D-manno-heptose 1,7-bisphosphate + ADP + H(+) [RHEA:27473]
